A KEGG organism pathway
Organism: Thermoanaerobacter brockii (Prokaryotes > Bacteria > Clostridia > Thermoanaerobacter)
Derived from the reference map by orthology, which does not show that the pathway is active here.

[Reactions]
- Hexadecanoic acid <=> Palmitoyl-CoA. ATP + Hexadecanoic acid + CoA <=> AMP + Palmitoyl-CoA + Diphosphate (R01280, EC 6.2.1.3). Catalysed by long-chain-fatty-acid---CoA ligase: Thebr_0594.
- Primary alcohol <=> Aldehyde. Primary alcohol + NAD+ <=> Aldehyde + NADH + H+ (R00623, EC 1.1.1.1). Catalysed by acetaldehyde dehydrogenase / alcohol dehydrogenase: Thebr_0212.

This pathway is Fatty acid degradation - Thermoanaerobacter brockii.
KEGG pathway tbo00071
Class: Metabolism > Lipid metabolism

[Modules complete in this genome]
- beta-Oxidation, acyl-CoA synthesis (M00086)
